One subsystem of EMBL GEMs Paenibacillus durus DSM 1735, a genome-scale metabolic model of Paenibacillus durus DSM 1735: 11 reactions and 10 genes.
The model file names no subsystems; reactions are grouped by the subsystem or pathway that their identifiers have in BiGG, VMH, KEGG or MetaCyc, so a group may be only a fragment of its pathway.

- 2-Amino-4-hydroxy-6-(erythro-1,2,3-trihydroxypropyl)dihydropteridine triphosphate + 3 H2O => Dihydroneopterin + 2 H+ + 3 Phosphate in the cytosol. Alkaline phosphatase  Dihydroneopterin (EC 3.1.3.1), encoded by WP_042208436.1.
- 7,8-Dihydrofolate + Nicotinamide adenine dinucleotide phosphate <=> Nicotinamide adenine dinucleotide phosphate - reduced + Folate in the cytosol. Dihydrofolate reductase, encoded by WP_042206968.1.
- Glycolaldehyde + H2O + Nicotinamide adenine dinucleotide => Glycolate + 2 H+ + Nicotinamide adenine dinucleotide - reduced in the cytosol. Glycolaldehyde dehydrogenase (EC 1.2.1.21), encoded by WP_042204822.1.
- ATP + 2 Amino 4 hydroxy 6 hydroxymethyl 7 8 dihydropteridine => AMP + H+ + 2 Amino 4 hydroxy 6 hydroxymethyl 7 8 dihydropteridine diphosphate in the cytosol. 2-amino-4-hydroxy-6-hydroxymethyldihydropteridine diphosphokinase, encoded by WP_042204595.1.
- 4-Aminobenzoate + 2 Amino 4 hydroxy 6 hydroxymethyl 7 8 dihydropteridine diphosphate => Dihydropteroate + Diphosphate in the cytosol. Dihydropteroate synthase (EC 2.5.1.15), encoded by WP_042204593.1.
- 10-Formyltetrahydrofolate + H2O => Formate + H+ + 5,6,7,8-Tetrahydrofolate in the cytosol. Formyltetrahydrofolate deformylase (EC 3.5.1.10), encoded by WP_042205633.1.
- ATP + Formate + 5,6,7,8-Tetrahydrofolate => 10-Formyltetrahydrofolate + ADP + Phosphate in the cytosol. Formate-tetrahydrofolate ligase (EC 6.3.4.3), encoded by WP_042208587.1.
- H2O + 5,10-Methenyltetrahydrofolate <=> 10-Formyltetrahydrofolate + H+ in the cytosol. Methenyltetrahydrofolate cyclohydrolase (EC 3.5.4.9), encoded by WP_042207466.1 or WP_042208587.1.
- Glycine + Nicotinamide adenine dinucleotide + 5,6,7,8-Tetrahydrofolate => CO2 + 5,10-Methylenetetrahydrofolate + Nicotinamide adenine dinucleotide - reduced + Ammonium in the cytosol. Glycine Cleavage System (EC 2.1.2.10), encoded by WP_042208485.1.
- 5,10-Methylenetetrahydrofolate + Nicotinamide adenine dinucleotide phosphate <=> 5,10-Methenyltetrahydrofolate + Nicotinamide adenine dinucleotide phosphate - reduced in the cytosol. Methylenetetrahydrofolate dehydrogenase (NADP) (EC 1.5.1.5), encoded by WP_042207466.1.
- 2 H+ + 5,10-Methylenetetrahydrofolate + Nicotinamide adenine dinucleotide phosphate - reduced => 5-Methyltetrahydrofolate + Nicotinamide adenine dinucleotide phosphate in the cytosol. 5 10 methylenetetrahydrofolatereductase  NADPH (EC 1.5.1.20), encoded by WP_042206509.1.

Genes: WP_042208436.1, WP_042206968.1, WP_042204593.1, WP_042205633.1, WP_042208587.1, WP_042204822.1, WP_042208485.1, WP_042204595.1, WP_042207466.1, WP_042206509.1

Subsystem: Folate Metabolism